Pathway: Cobalamin transport and metabolism - Acaryochloris marina
KEGG pathway amr04980
Organism: Acaryochloris marina (Prokaryotes > Bacteria > Cyanobacteriota > Acaryochloris)
Projected from a reference pathway through KEGG orthologs, so not all of it need apply to this organism.
Class: Organismal Systems > Digestive system

Interactions and regulation (reference wiring, genes placed by orthology):
- Key: -> activation, -| inhibition, => induced expression, =| repressed expression, --- binding, -+- dissociation, ..> indirect effect, -/- lost interaction, ... state change.
- btuR -> Cob(II)alamin (binding/association)

Genes:
- btuR (AM1_2856): cob(I)yrinic acid a,c-diamide adenosyltransferase [K00798; EC 2.5.1.17]
- metH (AM1_1256): methionine synthase [K00548; EC 2.1.1.13]
